Gut microbiome atlas model msp_0460: Amino sugar and nucleotide sugar metabolism
Organism: unclassified Bacteroides (metagenomic species pangenome msp_0460)
19 reactions.
The model file names no subsystems; reactions are grouped by the subsystem or pathway that their identifiers have in BiGG, VMH, KEGG or MetaCyc, so a group may be only a fragment of its pathway.

1. Hexosaminidase (rxn00016), EC 3.2.1.52
   H2O + Chitobiose => 2 N-Acetyl-D-glucosamine  (cytosol)

2. N-Acyl-D-glucosamine 2-epimerase (rxn00897), EC 5.1.3.8
   N-Acetyl-D-glucosamine <=> N-Acetyl-D-mannosamine  (cytosol)

3. N-Acetylneuraminate pyruvate-lyase (pyruvate-phosphorylating) (rxn01316), EC 2.5.1.56, 4.1.3.19
   H2O + Phosphoenolpyruvate + N-Acetyl-D-mannosamine => Phosphate + H+ + Neu5Ac  (cytosol)

4. N-Acetylneuraminate pyruvate-lyase (rxn01322), EC 4.1.3.3
   Neu5Ac <=> Pyruvate + N-Acetyl-D-mannosamine  (cytosol)

5. N-Acetyl-D-glucosamine-6-phosphate amidohydrolase (rxn01484), EC 3.5.1.25
   H2O + N-Acetyl-D-glucosamine 6-phosphate => Acetate + D-Glucosamine phosphate  (cytosol)

6. D-Glucosamine-6-phosphate ketol-isomerase(deaminating) (rxn00552), EC 3.5.99.6
   H2O + D-Glucosamine phosphate <=> NH3 + D-fructose-6-phosphate  (cytosol)

7. D-Glucosamine 1-phosphate 1,6-phosphomutase (rxn01485), EC 5.4.2.10, 5.4.2.2
   D-Glucosamine1-phosphate <=> D-Glucosamine phosphate  (cytosol)

8. N-Acetyl-D-glucosamine 6-phosphate 2-epimerase (rxn01506), EC 5.1.3.9
   N-Acetyl-D-glucosamine 6-phosphate <=> N-Acetylmannosamine 6-phosphate  (cytosol)

9. N-Acetylneuraminate 9-phosphate pyruvate-lyase (rxn03064), EC 2.5.1.56, 2.5.1.57
   H2O + Phosphoenolpyruvate + N-Acetylmannosamine 6-phosphate => Phosphate + H+ + N-Acetylneuraminate 9-phosphate  (cytosol)

10. CDPglucose 4,6-hydro-lyase (rxn01750), EC 4.2.1.45
   CDP-glucose => H2O + CDP-4-dehydro-6-deoxy-D-glucose  (cytosol)

11. CDP-4-dehydro-3,6-dideoxy-D-glucose:NAD+ 3-oxydoreductase (rxn02432), EC 1.17.1.1
   NADH + H+ + CDP-4-dehydro-6-deoxy-D-glucose => H2O + NAD + CDP-4-dehydro-3,6-dideoxy-D-glucose  (cytosol)

12. CDP-4-dehydro-3,6-dideoxy-D-glucose:NADP+ 3-oxydoreductase (rxn02433), EC 1.17.1.1
   NADPH + H+ + CDP-4-dehydro-6-deoxy-D-glucose => H2O + NADP + CDP-4-dehydro-3,6-dideoxy-D-glucose  (cytosol)

13. Acetyl-CoA:D-glucosamine-1-phosphate N-acetyltransferase (rxn03638), EC 2.3.1.157, 2.3.1.4
   Acetyl-CoA + D-Glucosamine1-phosphate => CoA + H+ + N-Acetyl-D-glucosamine1-phosphate  (cytosol)

14. UTP:N-acetyl-alpha-D-glucosamine-1-phosphate uridylyltransferase (rxn00293), EC 2.7.7.23
   UTP + N-Acetyl-D-glucosamine1-phosphate <=> PPi + UDP-N-acetylglucosamine  (cytosol)

15. UDP-N-acetyl-D-glucosamine:NAD+ 6-oxidoreductase (rxn00298), EC 1.1.1.136
   H2O + 2 NAD + UDP-N-acetylglucosamine => 2 NADH + 3 H+ + UDP-N-acetyl-D-glucosaminouronate  (cytosol)

16. Phosphoenolpyruvate:UDP-N-acetyl-D-glucosamine (rxn00461), EC 2.5.1.7
   UDP-N-acetylglucosamine + Phosphoenolpyruvate <=> Phosphate + H+ + UDP-N-acetylglucosamine enolpyruvate  (cytosol)

17. UDP-N-acetylmuramate:NADP+ oxidoreductase (rxn02284), EC 1.1.1.158
   NADH + H+ + UDP-N-acetylglucosamine enolpyruvate => NAD + UDP-MurNAc  (cytosol)

18. UDP-N-acetylmuramate:NADP+ oxidoreductase (rxn02285), EC 1.1.1.158
   NADPH + H+ + UDP-N-acetylglucosamine enolpyruvate => NADP + UDP-MurNAc  (cytosol)

19. rxn04703, EC 1.1.1.-
   H2O + 2 NAD + UDP-N-acetyl-D-galactosamine => 2 NADH + 3 H+ + UDP-N-acetyl-D-galactosaminuronic acid  (cytosol)